A KEGG organism pathway
Organism: Legionella spiritensis (Prokaryotes > Bacteria > other Gammaproteobacteria > Legionella)
Projected from a reference pathway through KEGG orthologs, so not all of it need apply to this organism.

## Reactions
  Chloroacetaldehyde => Chloroacetic acid. Chloroacetaldehyde + NAD+ + H2O <=> Chloroacetic acid + NADH + H+ (R05286, EC 1.2.1.3). Catalysed by aldehyde dehydrogenase (NAD+): puuC (NCTC12082_00629).
  trans-3-Chloroallyl aldehyde => trans-3-Chloroacrylic acid. trans-3-Chloroallyl aldehyde + H2O <=> trans-3-Chloroacrylic acid + 2 H+ (R05237, EC 1.2.1.3). Catalysed by aldehyde dehydrogenase (NAD+): puuC.
  cis-3-Chloroallyl aldehyde => cis-3-Chloroacrylic acid. cis-3-Chloroallyl aldehyde + H2O <=> cis-3-Chloroacrylic acid + 2 H+ (R05238, EC 1.2.1.3). Catalysed by aldehyde dehydrogenase (NAD+): puuC.

The pathway described above: Chloroalkane and chloroalkene degradation - Legionella spiritensis
KEGG pathway lss00625
Class: Metabolism > Xenobiotics biodegradation and metabolism
